Cagra.0716s0005 targets
Capsella grandiflora, PlantRegMap

Method: promoter motif matches that lie in conserved elements or pass the FunTFBS conservation filter

Targets with a functional binding site (FunTFBS) (5):
Cagra.2849s0013, Cagra.0342s0014, Cagra.3325s0005, Cagra.1036s0027, Cagra.7352s0017

Targets with a motif in a conserved element (137):
Cagra.2991s0019 Cagra.0605s0067 Cagra.4939s0001 Cagra.0434s0070 Cagra.0248s0044 Cagra.0050s0059 Cagra.1225s0103 Cagra.6160s0032 Cagra.9217s0029 Cagra.0259s0013 Cagra.5905s0012 Cagra.8333s0001 Cagra.4227s0002 Cagra.5770s0011 Cagra.12206s0003 Cagra.2625s0030 Cagra.4082s0016 Cagra.2240s0045 Cagra.1671s0358 Cagra.0844s0049 Cagra.0147s0004 Cagra.0259s0014 Cagra.4739s0016 Cagra.2129s0014 Cagra.3366s0004
Cagra.0389s0014 Cagra.2494s0003 Cagra.3359s0008 Cagra.10427s0025 Cagra.0380s0019 Cagra.1961s0033 Cagra.0716s0069 Cagra.13768s0003 Cagra.0154s0025 Cagra.2350s0108 Cagra.1995s0014 Cagra.0210s0012 Cagra.0558s0001 Cagra.0612s0082 Cagra.1365s0095 Cagra.2494s0002 Cagra.1725s0093 Cagra.7250s0002 Cagra.7250s0001 Cagra.1681s0006 Cagra.0342s0005 Cagra.1822s0090 Cagra.0050s0002 Cagra.0993s0089 Cagra.3631s0007
Cagra.4715s0005 Cagra.15036s0009 Cagra.4273s0009 Cagra.0263s0014 Cagra.3802s0005 Cagra.0433s0001 Cagra.0495s0068 Cagra.2261s0014 Cagra.5414s0022 Cagra.5018s0003 Cagra.1671s0308 Cagra.2636s0029 Cagra.0268s0016 Cagra.1361s0056 Cagra.2991s0059 Cagra.4153s0001 Cagra.5588s0015 Cagra.1876s0010 Cagra.1655s0029 Cagra.10445s0004 Cagra.2306s0007 Cagra.0568s0005 Cagra.0053s0008 Cagra.4939s0005 Cagra.6254s0044
Cagra.3652s0003 Cagra.0139s0004 Cagra.1451s0011 Cagra.9027s0001 Cagra.1696s0017 Cagra.1111s0006 Cagra.1671s0372 Cagra.0787s0012 Cagra.2774s0008 Cagra.0605s0026 Cagra.1226s0054 Cagra.10427s0001 Cagra.9063s0001 Cagra.2044s0001 Cagra.0493s0010 Cagra.1508s0160 Cagra.1361s0070 Cagra.0228s0020 Cagra.1033s0007 Cagra.0248s0062 Cagra.0799s0054 Cagra.20893s0007 Cagra.0839s0009 Cagra.0926s0039 Cagra.3807s0008
Cagra.0558s0007 Cagra.1504s0037 Cagra.1671s0209 Cagra.2438s0010 Cagra.0202s0028 Cagra.0391s0002 Cagra.1655s0027 Cagra.0891s0041 Cagra.20132s0010 Cagra.0578s0082 Cagra.4395s0028 Cagra.1508s0033 Cagra.2350s0096 Cagra.15822s0018 Cagra.1671s0140 Cagra.0712s0040 Cagra.0578s0080 Cagra.2306s0011 Cagra.0380s0020 Cagra.0053s0007 Cagra.1629s0079 Cagra.1317s0046 Cagra.0056s0017 Cagra.4082s0007 Cagra.1629s0021
Cagra.0982s0004 Cagra.11546s0014 Cagra.2495s0008 Cagra.5770s0010 Cagra.1365s0105 Cagra.4003s0037 Cagra.1365s0083 Cagra.6777s0023 Cagra.1194s0072 Cagra.1508s0161 Cagra.15036s0058 Cagra.1671s0382
